One subsystem of EMBL GEMs Glaciecola punicea ACAM 611, a genome-scale metabolic model of Glaciecola punicea ACAM 611: 24 reactions and 22 genes.
The model file names no subsystems; reactions are grouped by the subsystem or pathway that their identifiers have in BiGG, VMH, KEGG or MetaCyc, so a group may be only a fragment of its pathway.

1. Adenylosuccinate synthase, EC 6.3.4.4
   L-Aspartate + GTP + IMP -> N6-(1,2-Dicarboxyethyl)-AMP + GDP + 2 H+ + Phosphate  (cytosol)
   Genes: WP_006007387.1

2. Adenylsuccinate lyase, EC 4.3.2.2
   N6-(1,2-Dicarboxyethyl)-AMP <-> AMP + Fumarate  (cytosol)
   Genes: WP_006003254.1

3. Adenylosuccinate lyase, EC 4.3.2.2
   (S)-2-[5-Amino-1-(5-phospho-D-ribosyl)imidazole-4-carboxamido]succinate <-> 5-Amino-1-(5-Phospho-D-ribosyl)imidazole-4-carboxamide + Fumarate  (cytosol)
   Genes: WP_006003254.1

4. Phosphoribosylaminoimidazolecarboxamide formyltransferase, EC 2.1.2.3
   10-Formyltetrahydrofolate + 5-Amino-1-(5-Phospho-D-ribosyl)imidazole-4-carboxamide <-> 5-Formamido-1-(5-phospho-D-ribosyl)imidazole-4-carboxamide + 5,6,7,8-Tetrahydrofolate  (cytosol)
   Genes: WP_006004471.1

5. IMP cyclohydrolase, EC 3.5.4.10
   H2O + IMP <-> 5-Formamido-1-(5-phospho-D-ribosyl)imidazole-4-carboxamide  (cytosol)
   Genes: WP_006004471.1

6. Phosphoribosylglycinamide formyltransferase, EC 2.1.2.2
   10-Formyltetrahydrofolate + N1-(5-Phospho-D-ribosyl)glycinamide <-> N2-Formyl-N1-(5-phospho-D-ribosyl)glycinamide + H+ + 5,6,7,8-Tetrahydrofolate  (cytosol)
   Genes: WP_006003806.1

7. Phosphoribosylformylglycinamidine synthase, EC 6.3.5.3
   ATP + N2-Formyl-N1-(5-phospho-D-ribosyl)glycinamide + L-Glutamine + H2O -> ADP + 2-(Formamido)-N1-(5-phospho-D-ribosyl)acetamidine + L-Glutamate + H+ + Phosphate  (cytosol)
   Genes: WP_040520548.1

8. Phosphoribosylaminoimidazole synthase, EC 6.3.3.1
   ATP + 2-(Formamido)-N1-(5-phospho-D-ribosyl)acetamidine -> ADP + 5-amino-1-(5-phospho-D-ribosyl)imidazole + 2 H+ + Phosphate  (cytosol)
   Genes: WP_006003803.1

9. Phosphoribosylaminoimidazole carboxylase, EC 6.3.4.18
   5-amino-1-(5-phospho-D-ribosyl)imidazole + ATP + Bicarbonate -> 5-phosphoribosyl-5-carboxyaminoimidazole + ADP + H+ + Phosphate  (cytosol)
   Genes: WP_006007395.1

10. Phosphoribosylaminoimidazole carboxylase (mutase rxn), EC 5.4.99.18
   5-amino-1-(5-phospho-D-ribosyl)imidazole-4-carboxylate <-> 5-phosphoribosyl-5-carboxyaminoimidazole  (cytosol)
   Genes: WP_006007397.1

11. Aspartate carbamoyltransferase, EC 2.1.3.2
   L-Aspartate + Carbamoyl phosphate -> N-Carbamoyl-L-aspartate + H+ + Phosphate  (cytosol)
   Genes: WP_006002139.1

12. Dihydroorotase, EC 3.5.2.3
   (S)-Dihydroorotate + H2O <-> N-Carbamoyl-L-aspartate + H+  (cytosol)
   Genes: WP_006002139.1 or WP_006002765.1 or WP_006002798.1 or WP_040520013.1

13. CTP synthase (glutamine), EC 6.3.4.2
   ATP + L-Glutamine + H2O + UTP -> ADP + CTP + L-Glutamate + 2 H+ + Phosphate  (cytosol)
   Genes: WP_006004655.1

14. Dihydoorotic acid dehydrogenase (quinone8)
   (S)-Dihydroorotate + Ubiquinone-8 -> Orotate + Ubiquinol-8  (cytosol)
   Genes: WP_006003542.1

15. Orotate phosphoribosyltransferase, EC 2.4.2.10
   Orotidine 5'-phosphate + Diphosphate <-> Orotate + 5-Phospho-alpha-D-ribose 1-diphosphate  (cytosol)
   Genes: WP_006004329.1

16. Glutamine phosphoribosyldiphosphate amidotransferase, EC 2.4.2.14
   L-Glutamine + H2O + 5-Phospho-alpha-D-ribose 1-diphosphate -> L-Glutamate + Diphosphate + 5-Phospho-beta-D-ribosylamine  (cytosol)
   Genes: WP_006004202.1

17. Phosphoribosylglycinamide synthase, EC 6.3.4.13
   ATP + Glycine + 5-Phospho-beta-D-ribosylamine <-> ADP + N1-(5-Phospho-D-ribosyl)glycinamide + H+ + Phosphate  (cytosol)
   Genes: WP_006004470.1

18. GAR transformylase-T, EC 2.1.2.-
   ATP + Formate + N1-(5-Phospho-D-ribosyl)glycinamide -> ADP + N2-Formyl-N1-(5-phospho-D-ribosyl)glycinamide + H+ + Phosphate  (cytosol)
   Genes: WP_006007351.1

19. Dihydroorotic acid (menaquinone-8)
   (S)-Dihydroorotate + Menaquinone 8 -> Menaquinol 8 + Orotate  (cytosol)
   Genes: WP_006003542.1

20. Dihydoorotic acid dehydrogenase  irreversible, EC 1.3.99.11
   (S)-Dihydroorotate + O2 -> Hydrogen peroxide + Orotate  (cytosol)
   Genes: WP_006003542.1

21. IMP dehydrogenase, EC 1.1.1.205
   H2O + IMP + NAD+ -> H+ + NADH + Xanthosine 5'-phosphate  (cytosol)
   Genes: WP_006002617.1

22. GMP synthase, EC 6.3.5.2
   ATP + L-Glutamine + H2O + Xanthosine 5'-phosphate -> AMP + L-Glutamate + GMP + 2 H+ + Diphosphate  (cytosol)
   Genes: WP_006002620.1

23. Orotidine-5'-phosphate decarboxylase, EC 4.1.1.23
   H+ + Orotidine 5'-phosphate -> CO2 + UMP  (cytosol)
   Genes: WP_006003757.1

24. Phosphoribosylaminoimidazolesuccinocarboxamide synthase, EC 6.3.2.6
   5-amino-1-(5-phospho-D-ribosyl)imidazole-4-carboxylate + L-Aspartate + ATP -> (S)-2-[5-Amino-1-(5-phospho-D-ribosyl)imidazole-4-carboxamido]succinate + ADP + H+ + Phosphate  (cytosol)
   Genes: WP_006003783.1

Genes: WP_006003254.1, WP_006007387.1, WP_006004471.1, WP_006007395.1, WP_006007397.1, WP_006002139.1, WP_006004655.1, WP_006003542.1, WP_006002765.1, WP_006002798.1, WP_040520013.1, WP_006003806.1, WP_006007351.1, WP_006004202.1, WP_006002620.1, WP_006002617.1, WP_006003757.1, WP_006004329.1, WP_006004470.1, WP_006003803.1, WP_006003783.1, WP_040520548.1

Subsystem: Purine and Pyrimidine Biosynthesis